ADP-L-glycero-beta-D-manno-heptose biosynthesis in Vibrio ouci

Class: Nucleotide-sugar biosynthesis. Proteins placed by automatic annotation (unreviewed entries).

Sub-pathway: ADP-L-glycero-beta-D-manno-heptose from D-glycero-beta-D-manno-heptose 7-phosphate
Step 3 of 4: D-glycero-beta-D-manno-heptose 1-phosphate adenylyltransferase (EC 2.7.7.70); D-glycero-beta-D-manno-heptose-7-phosphate kinase (EC 2.7.1.167). Genes: hldE (ELS82_10395, A0A4Y8WFN3)
  D-glycero-beta-D-manno-heptose 1-phosphate + ATP + H(+) = ADP-D-glycero-beta-D-manno-heptose + diphosphate [RHEA:27465]
  D-glycero-beta-D-manno-heptose 7-phosphate + ATP = D-glycero-beta-D-manno-heptose 1,7-bisphosphate + ADP + H(+) [RHEA:27473]
Step 4 of 4: ADP-glyceromanno-heptose 6-epimerase (EC 5.1.3.20). Genes: hldD (ELS82_03250, A0A4Y8WJ81)
  ADP-D-glycero-beta-D-manno-heptose = ADP-L-glycero-beta-D-manno-heptose [RHEA:17577]
